maker-scaffold00608-augustus-gene-0.31 targets (part 10 of 16)
Castanea mollissima, PlantRegMap

Genes with the motif in their promoter, continued:
g71041, maker-scaffold00641-augustus-gene-0.31, g27487, snap_masked-scaffold19378-abinit-gene-0.2, g16518, maker-scaffold01209-snap-gene-0.38, maker-scaffold00811-augustus-gene-0.40, maker-scaffold00464-augustus-gene-1.14, g24775, g38816, g26036, g36786, augustus_masked-scaffold17175-abinit-gene-0.1, g17823, g28174, g73246, augustus_masked-scaffold14359-abinit-gene-0.2, g68134, snap_masked-scaffold02619-abinit-gene-0.14, g588, maker-scaffold02579-snap-gene-0.22, snap_masked-scaffold06442-abinit-gene-0.3, maker-scaffold18402-augustus-gene-0.7, maker-scaffold00867-snap-gene-0.42, g45446,
g17532, g32778, g24831, g14938, g41345, g47104, g1765, g1039, augustus_masked-scaffold09133-abinit-gene-0.1, g40625, g51452, g17630, snap_masked-scaffold02777-abinit-gene-0.14, g55943, g33666, g71097, g35186, g42094, g28612, g47567, g75651, g28438, g37107, g112, g64327,
g14695, g1456, maker-scaffold06233-augustus-gene-0.12, maker-scaffold06179-snap-gene-0.14, maker-scaffold02868-snap-gene-0.20, g50318, augustus_masked-scaffold01899-abinit-gene-0.2, g28111, g22457, g16573, g21513, maker-scaffold06608-snap-gene-0.16, g49077, g74524, g25309, g34617, g439, g66173, maker-scaffold02392-snap-gene-0.27, maker-scaffold17901-snap-gene-0.4, g6459, maker-scaffold08039-snap-gene-0.8, g12870, g10624, g12538,
g29064, maker-scaffold27515-augustus-gene-0.0, g35153, maker-scaffold29467-augustus-gene-0.3, g44121, g29677, g1198, g65277, augustus_masked-scaffold01033-abinit-gene-0.8, g52202, g7937, g12825, augustus_masked-scaffold03766-abinit-gene-0.7, g30998, maker-scaffold02102-snap-gene-0.28, g29361, g74538, maker-scaffold02424-augustus-gene-0.18, snap_masked-scaffold12963-abinit-gene-0.4, g30441, g45915, g51472, g65781, maker-scaffold00085-augustus-gene-1.38, g49708,
g48062, g23516, maker-scaffold01791-snap-gene-0.37, g9207, g43520, g27136, g26918, g59273, maker-scaffold02771-snap-gene-0.19, augustus_masked-scaffold03279-abinit-gene-0.3, g18897, augustus_masked-scaffold30045-abinit-gene-0.0, g74355, maker-scaffold06438-snap-gene-0.15, g42065, g66021, g27886, g49804, g42827, augustus_masked-scaffold01489-abinit-gene-0.1, g57967, g1327, g61581, g12253, g32975,
g47895, g11805, maker-scaffold02427-snap-gene-0.36, g45016, g13723, g61937, g65880, augustus_masked-scaffold06103-abinit-gene-0.0, g2250, augustus_masked-scaffold07433-abinit-gene-0.1, g38343, snap_masked-scaffold10825-abinit-gene-0.3, maker-scaffold02053-snap-gene-0.41, g56686, g34647, maker-scaffold10817-augustus-gene-0.6, maker-scaffold15087-augustus-gene-0.7, g14203, g42564, g63566, maker-scaffold02596-snap-gene-0.32, g57593, g5399, g16549, g46990,
g9853, g69489, g60425, g47377, g70790, snap_masked-scaffold03803-abinit-gene-0.14, g49031, g77138, g26604, maker-scaffold00842-augustus-gene-0.24, g39445, g1120, g51039, g67658, g43371, maker-scaffold04929-augustus-gene-0.16, g23246, g11411, g6681, g1156, g5192, maker-scaffold10686-snap-gene-0.10, g14760, maker-scaffold02331-snap-gene-0.37, g48133,
augustus_masked-scaffold14649-abinit-gene-0.0, g54147, g30539, g73521, g13121, g22982, augustus_masked-scaffold06110-abinit-gene-0.2, g12015, maker-scaffold05588-augustus-gene-0.18, maker-scaffold07199-augustus-gene-0.13, g54616, g40254, g76122, augustus_masked-scaffold03544-abinit-gene-0.4, g55864, maker-scaffold04782-augustus-gene-0.18, maker-scaffold02615-augustus-gene-0.26, g62881, g54429, g27338, g32575, g57940, g9030, g31343, augustus_masked-scaffold26965-abinit-gene-0.0,
maker-scaffold31384-snap-gene-0.2, maker-scaffold06023-snap-gene-0.9, g20196, g20336, g20900, g57910, g41516, snap_masked-scaffold04073-abinit-gene-0.6, g68915, g54855, snap_masked-scaffold05834-abinit-gene-0.16, augustus_masked-scaffold00234-abinit-gene-0.0, g54186, g33672, augustus_masked-scaffold00062-abinit-gene-1.15, g56710, g57257, augustus_masked-scaffold15532-abinit-gene-0.1, maker-scaffold00093-snap-gene-1.48, g32690, g64659, g26924, g43596, maker-scaffold03306-augustus-gene-0.28, g22828,
maker-scaffold11321-snap-gene-0.6, g59166, g75714, g47068, g71694, g9581, g45643, maker-scaffold00065-augustus-gene-1.27, augustus_masked-scaffold08816-abinit-gene-0.0, g50020, g30728, g19786, g52983, snap_masked-scaffold00858-abinit-gene-0.22, maker-scaffold05288-augustus-gene-0.25, maker-scaffold00028-augustus-gene-0.47, g64972, g50394, maker-scaffold01385-augustus-gene-0.28, augustus_masked-scaffold08993-abinit-gene-0.5, g14531, snap_masked-scaffold14309-abinit-gene-0.3, maker-scaffold18811-augustus-gene-0.5, g48750, g43907,
maker-scaffold00563-augustus-gene-0.20, maker-scaffold04250-snap-gene-0.25, maker-scaffold00418-snap-gene-1.11, maker-scaffold05272-snap-gene-0.17, g19375, g10342, g37420, maker-scaffold05870-snap-gene-0.14, maker-scaffold02319-snap-gene-0.32, g37351, g72722, g63914, g67347, g43950, g12373, g17319, g26195, augustus_masked-scaffold01455-abinit-gene-0.9, maker-scaffold13322-augustus-gene-0.2, g15564, g2283, maker-scaffold03323-snap-gene-0.26, maker-scaffold13110-snap-gene-0.12, g32170, maker-scaffold05546-snap-gene-0.10,
g25565, g40985, g10890, g23217, g28649, g59195, maker-scaffold25399-snap-gene-0.2, maker-scaffold01515-augustus-gene-0.27, maker-scaffold07710-augustus-gene-0.11, maker-scaffold10855-snap-gene-0.11, g19503, g19345, g6941, g19699, maker-scaffold01527-augustus-gene-0.27, maker-scaffold33575-augustus-gene-0.2, g38422, augustus_masked-scaffold00254-abinit-gene-0.14, maker-scaffold06393-augustus-gene-0.9, g2051, g25042, g38612, maker-scaffold02135-augustus-gene-0.31, g7928, maker-scaffold06513-augustus-gene-0.20,
g49531, augustus_masked-scaffold03196-abinit-gene-0.1, maker-scaffold02042-augustus-gene-0.22, g13595, g21242, g56616, g26193, g1678, maker-scaffold00730-augustus-gene-0.36, g74482, g72830, maker-scaffold00247-augustus-gene-0.33, maker-scaffold00109-augustus-gene-0.35, snap_masked-scaffold02678-abinit-gene-0.26, augustus_masked-scaffold06260-abinit-gene-0.0, maker-scaffold08029-augustus-gene-0.11, g23517, augustus_masked-scaffold09879-abinit-gene-0.0, augustus_masked-scaffold01346-abinit-gene-0.4, g2915, g66361, g14601, g38294, g3591, g5733,
g62749, maker-scaffold25101-snap-gene-0.3, g43340, g22273, g30645, maker-scaffold06997-augustus-gene-0.12, maker-scaffold02793-snap-gene-0.22, augustus_masked-scaffold25591-abinit-gene-0.0, maker-scaffold00947-augustus-gene-0.36, g41812, augustus_masked-scaffold00884-abinit-gene-0.3, maker-scaffold06317-augustus-gene-0.7, maker-scaffold08836-snap-gene-0.11, g48209, g16312, maker-scaffold01404-snap-gene-0.47, g9995, maker-scaffold10692-snap-gene-0.12, g37867, g56516, g24861, g77807, g17693, g11878, g47201,
g38893, g54190, g67585, maker-scaffold11466-snap-gene-0.6, maker-scaffold03048-augustus-gene-0.19, g52113, maker-scaffold12846-snap-gene-0.6, g80275, g164, maker-scaffold03124-snap-gene-0.16, g64344, g25650, g18417, g29060, g45594, augustus_masked-scaffold00037-abinit-gene-1.21, g64875, g10266, g30355, g55655, g26254, g4458, g10204, g10613, maker-scaffold00709-augustus-gene-0.38,
g26076, g13487, augustus_masked-scaffold10057-abinit-gene-0.3, augustus_masked-scaffold00558-abinit-gene-0.4, maker-scaffold00264-snap-gene-0.36, maker-scaffold04837-snap-gene-0.22, g36076, g33547, maker-scaffold04070-snap-gene-0.14, g23808, g53885, g21624, g59824, g24677, g37244, g40917, g79365, g52672, g29600, augustus_masked-scaffold12021-abinit-gene-0.0, maker-scaffold38747-snap-gene-0.2, maker-scaffold07732-augustus-gene-0.4, maker-scaffold02546-augustus-gene-0.22, augustus_masked-scaffold31169-abinit-gene-0.0, maker-scaffold01011-snap-gene-0.46,
g75924, g48379, augustus_masked-scaffold00436-abinit-gene-0.1, g56884, g31748, maker-scaffold09518-snap-gene-0.7, g52964, g69454, g22428, maker-scaffold07204-augustus-gene-0.5, g53327, g19032, maker-scaffold10456-augustus-gene-0.11, maker-scaffold15157-augustus-gene-0.2, maker-scaffold01061-augustus-gene-0.30, maker-scaffold08928-snap-gene-0.7, g50268, g56048, g44894, g9072, g42843, g35246, g4928, g49159, g57886,
g69267, maker-scaffold09656-augustus-gene-0.14, g40911, g68407, augustus_masked-scaffold05604-abinit-gene-0.1, augustus_masked-scaffold00444-abinit-gene-1.1, maker-scaffold01590-augustus-gene-0.40, maker-scaffold07114-snap-gene-0.17, maker-scaffold00081-snap-gene-1.38, maker-scaffold22068-snap-gene-0.4, g51209, g55775, augustus_masked-scaffold15255-abinit-gene-0.0, g73507, g19454, maker-scaffold01081-augustus-gene-0.41, g17633, g17702, maker-scaffold17157-snap-gene-0.6, g73366, maker-scaffold00464-snap-gene-1.17, g5421, g45334, g18102, g52816,
maker-scaffold16606-snap-gene-0.5, maker-scaffold00309-augustus-gene-0.38, augustus_masked-scaffold16742-abinit-gene-0.1, g15921, g25751, g51596, g43573, g30527, g18468, augustus_masked-scaffold01118-abinit-gene-0.3, augustus_masked-scaffold00656-abinit-gene-0.13, maker-scaffold01385-augustus-gene-0.29, g7335, g46712, maker-scaffold01231-augustus-gene-0.22, g71357, maker-scaffold10196-augustus-gene-0.14, g26207, augustus_masked-scaffold13344-abinit-gene-0.1, maker-scaffold09409-augustus-gene-0.6, g72239, maker-scaffold02467-snap-gene-0.21, g54521, g41590, maker-scaffold00310-snap-gene-0.47,
maker-scaffold07916-augustus-gene-0.8, maker-scaffold11950-snap-gene-0.10, maker-scaffold00523-augustus-gene-0.25, maker-scaffold00513-augustus-gene-0.28, g8206, maker-scaffold00004-snap-gene-1.40, g55693, maker-scaffold01228-snap-gene-0.68, g11229, g11293, g38899, g29483, g2226, snap_masked-scaffold22010-abinit-gene-0.3, maker-scaffold16535-snap-gene-0.7, g7063, g73756, g45340, g46792, g65926, g49779, maker-scaffold25747-augustus-gene-0.2, g65478, g46730, augustus_masked-scaffold04242-abinit-gene-0.0,
g23277, g61142, maker-scaffold01974-snap-gene-0.21, g13534, g26098, g11913, g57816, g62870, g67250, g70756, maker-scaffold08019-augustus-gene-0.17, g75265, g53010, g43289, g50007, g35719, augustus_masked-scaffold03810-abinit-gene-0.0, g52886, g9129, augustus_masked-scaffold05912-abinit-gene-0.3, g32914, g56111, g5976, g35705, g10252,
snap_masked-scaffold16978-abinit-gene-0.3, g52595, g71955, augustus_masked-scaffold00184-abinit-gene-0.4, augustus_masked-scaffold29187-abinit-gene-0.0, g43232, g57588, g21976, g70094, g69200, maker-scaffold10418-augustus-gene-0.4, snap_masked-scaffold04017-abinit-gene-0.14, g69890, g6268, snap_masked-scaffold23123-abinit-gene-0.2, g5274, g54130, g69634, g33883, g33034, g54628, maker-scaffold05238-augustus-gene-0.8, g40928, maker-scaffold00643-augustus-gene-0.33, g20817,
g1109, g69105, snap_masked-scaffold07695-abinit-gene-0.16, g14526, maker-scaffold01436-augustus-gene-0.28, g55844, g56175, g46476, g16333, g31080, g41653, g56019, g23766, maker-scaffold01353-augustus-gene-0.38, g44617, g22645, g7380, maker-scaffold22377-snap-gene-0.3, maker-scaffold05475-augustus-gene-0.16, g50346, g18991, g61454, maker-scaffold06104-augustus-gene-0.15, maker-scaffold01240-snap-gene-0.25, g9080,
maker-scaffold00295-augustus-gene-0.27, g53339, g51047, g50566, augustus_masked-scaffold08495-abinit-gene-0.0, g4966, maker-scaffold24755-augustus-gene-0.4, g49762, g20541, augustus_masked-scaffold05351-abinit-gene-0.1, g53637, g44125, augustus_masked-scaffold00235-abinit-gene-1.11, g31052, g53170, snap_masked-scaffold10033-abinit-gene-0.7, g142, g48678, maker-scaffold00964-snap-gene-0.46, g17612, g63216, g54663, g2317, maker-scaffold16360-snap-gene-0.7, g11494,
g24917, g71203, g73597, g31394, maker-scaffold01304-snap-gene-0.31, g14030, g48234, maker-scaffold06036-augustus-gene-0.10, maker-scaffold01727-augustus-gene-0.32, maker-scaffold01408-snap-gene-0.30, g51345, maker-scaffold13870-augustus-gene-0.6, augustus_masked-scaffold02562-abinit-gene-0.2, g9147, g22695, augustus_masked-scaffold00471-abinit-gene-0.1, g27494, g6281, g64866, g22013, augustus_masked-scaffold02558-abinit-gene-0.5, g7209, g55567, g31876, g24299,
maker-scaffold00707-snap-gene-0.43, g41999, maker-scaffold06697-snap-gene-0.11, g71558, g8277, augustus_masked-scaffold00070-abinit-gene-1.12, maker-scaffold00447-augustus-gene-1.10, maker-scaffold01267-augustus-gene-0.32, g55140, maker-scaffold01156-snap-gene-0.33, g66093, g9084, g25859, g42676, maker-scaffold05137-snap-gene-0.14, g50545, g32570, augustus_masked-scaffold27470-abinit-gene-0.0, g10452, maker-scaffold06363-snap-gene-0.18, maker-scaffold01430-augustus-gene-0.41, g29464, g61811, g25259, snap_masked-scaffold00386-abinit-gene-0.16,
g7605, g30169, g62134, g41594, g22363, maker-scaffold15871-snap-gene-0.8, maker-scaffold08816-augustus-gene-0.11, g40766, maker-scaffold14893-augustus-gene-0.6, maker-scaffold10731-augustus-gene-0.10, g6655, maker-scaffold10325-augustus-gene-0.4, g53006, augustus_masked-scaffold16518-abinit-gene-0.0, maker-scaffold04035-augustus-gene-0.13, maker-scaffold06564-snap-gene-0.6, g64315, snap_masked-scaffold04753-abinit-gene-0.10, snap_masked-scaffold09519-abinit-gene-0.5, augustus_masked-scaffold04881-abinit-gene-0.0, maker-scaffold02532-snap-gene-0.29, g34096, maker-scaffold00739-augustus-gene-0.46, g53924, g50731,
g24320, g36943, g79453, g45893, g24829, g4771, g998, g26766, g6794, g6585, g1597, g33437, augustus_masked-scaffold32820-abinit-gene-0.0, g53288, maker-scaffold34425-snap-gene-0.2, augustus_masked-scaffold00367-abinit-gene-0.0, augustus_masked-scaffold19948-abinit-gene-0.0, g13353, maker-scaffold04550-snap-gene-0.24, augustus_masked-scaffold00840-abinit-gene-0.6, maker-scaffold03351-augustus-gene-0.24, g17737, g1412, maker-scaffold00543-augustus-gene-0.30, maker-scaffold05033-augustus-gene-0.14,
maker-scaffold00671-augustus-gene-0.34, maker-scaffold00335-augustus-gene-0.51, g48719, g62178, g25679, maker-scaffold04310-snap-gene-0.24, g16952, snap_masked-scaffold12617-abinit-gene-0.3, g27842, maker-scaffold03518-augustus-gene-0.21, g4947, g48636, g57823, g18272, g66834, augustus_masked-scaffold06761-abinit-gene-0.2, g25602, g54241, g57299, g72058, maker-scaffold05084-augustus-gene-0.12, g31116, g3943, g10122, g37757,
g631, g30073, g60551, g6305, g29341, augustus_masked-scaffold01823-abinit-gene-0.5, maker-scaffold03644-augustus-gene-0.20, g23174, g28396, maker-scaffold00052-snap-gene-1.64, g4327, g11761, g29493, g3218, g53546, g28993, maker-scaffold04049-augustus-gene-0.18, g22379, maker-scaffold07218-snap-gene-0.20, g71991, g20164, g2294, maker-scaffold04163-snap-gene-0.27, g53059, g58447,
snap_masked-scaffold03640-abinit-gene-0.12, g27368, snap_masked-scaffold02732-abinit-gene-0.12, g36636, g30033, g7688, g58208, g10701, snap_masked-scaffold03653-abinit-gene-0.4, g35819, g30086, g66783, g36405, maker-scaffold01394-snap-gene-0.34, g71983, g57308, g49120, snap_masked-scaffold08843-abinit-gene-0.1, g809, g36179, augustus_masked-scaffold02192-abinit-gene-0.2, g33569, g16851, g38285, g58885,
g21890, g2006, augustus_masked-scaffold04684-abinit-gene-0.0, augustus_masked-scaffold05306-abinit-gene-0.0, maker-scaffold01945-snap-gene-0.34, maker-scaffold06284-snap-gene-0.15, g44816, g29554, g43447, g66532, g1966, maker-scaffold12416-augustus-gene-0.8, maker-scaffold04678-snap-gene-0.13, maker-scaffold02148-augustus-gene-0.29, g61188, g58480, g61769, g14787, g14850, g76780, maker-scaffold02816-augustus-gene-0.19, maker-scaffold11868-augustus-gene-0.5, g24984, maker-scaffold03040-augustus-gene-0.17, maker-scaffold00190-snap-gene-0.38,
augustus_masked-scaffold00771-abinit-gene-0.3, g3620, g52942, g21944, g34692, g49739, snap_masked-scaffold26412-abinit-gene-0.1, g63689, maker-scaffold07872-snap-gene-0.18, g5460, g6711, augustus_masked-scaffold01727-abinit-gene-0.9, g37374, maker-scaffold09234-augustus-gene-0.6, g47550, augustus_masked-scaffold02731-abinit-gene-0.2, g62426, g16144, g22588, maker-scaffold04700-augustus-gene-0.25, g41873, g22815, g63107, g30711, g33766,
g29124, g13330, g6783, g30404, g41056, g22307, g10081, g36816, maker-scaffold18494-augustus-gene-0.2, maker-scaffold20265-snap-gene-0.3, g7893, augustus_masked-scaffold00696-abinit-gene-0.1, maker-scaffold00461-augustus-gene-0.43, snap_masked-scaffold13840-abinit-gene-0.5, augustus_masked-scaffold02702-abinit-gene-0.4, g37743, g20265, g24976, maker-scaffold19635-augustus-gene-0.2, augustus_masked-scaffold02724-abinit-gene-0.0, g51980, g42455, maker-scaffold04453-augustus-gene-0.15, augustus_masked-scaffold18624-abinit-gene-0.1, g50284,
g10630, maker-scaffold01299-snap-gene-0.24, maker-scaffold05838-augustus-gene-0.3, g38393, maker-scaffold17120-snap-gene-0.4, g72211, g18225, g34135, g68141, maker-scaffold02523-snap-gene-0.12, g55463, maker-scaffold00165-snap-gene-0.29, g43243, g21074, g3382, g62139, g659, g57517, g37568, g53667, g64067, g56637, g59849, g18589, g32748,
augustus_masked-scaffold00107-abinit-gene-0.1, maker-scaffold07127-augustus-gene-0.11, g40063, maker-scaffold01093-snap-gene-0.32, g18696, snap_masked-scaffold01314-abinit-gene-0.13, augustus_masked-scaffold18273-abinit-gene-0.0, g71822, augustus_masked-scaffold17855-abinit-gene-0.0, maker-scaffold00505-snap-gene-1.12, g15863, g45658, g67534, g29850, g21803, g20055, g15734, g19622, g51970, g26925, maker-scaffold06131-snap-gene-0.14, maker-scaffold04253-augustus-gene-0.9, g13255, g46635, g47197,
g17784, augustus_masked-scaffold36641-abinit-gene-0.0, g70104, augustus_masked-scaffold06424-abinit-gene-0.1, g36245, g28037, g66240, maker-scaffold01856-augustus-gene-0.27, maker-scaffold00683-snap-gene-0.46, augustus_masked-scaffold00670-abinit-gene-0.16, maker-scaffold06553-snap-gene-0.12, maker-scaffold03195-augustus-gene-0.20, g178, maker-scaffold00306-augustus-gene-0.18, augustus_masked-scaffold00311-abinit-gene-0.8, g10643, g711, g57530, maker-scaffold10877-augustus-gene-0.2, g2573, g26701, g15648, maker-scaffold06318-snap-gene-0.15, snap_masked-scaffold11349-abinit-gene-0.10, maker-scaffold06042-snap-gene-0.11,
maker-scaffold01214-augustus-gene-0.37, maker-scaffold00137-augustus-gene-0.31, g54692, g5717, maker-scaffold02260-augustus-gene-0.22, g27351, maker-scaffold02321-augustus-gene-0.25, g55448, g20445, augustus_masked-scaffold00590-abinit-gene-0.10, g56028, g12543, g36668, maker-scaffold11644-augustus-gene-0.7, maker-scaffold03874-augustus-gene-0.8, g25019, maker-scaffold00723-snap-gene-0.46, g59526, g30817, g45124, maker-scaffold15411-snap-gene-0.4, g55187, maker-scaffold01210-snap-gene-0.42, augustus_masked-scaffold09974-abinit-gene-0.0, g42894,
g70636, g53824, maker-scaffold00079-augustus-gene-1.39, g73276, augustus_masked-scaffold06072-abinit-gene-0.4, maker-scaffold23634-augustus-gene-0.1, g8712, g51097, g65510, maker-scaffold07611-augustus-gene-0.10, augustus_masked-scaffold16731-abinit-gene-0.0, snap_masked-scaffold00167-abinit-gene-0.35, augustus_masked-scaffold15231-abinit-gene-0.0, augustus_masked-scaffold06849-abinit-gene-0.0, g25154, maker-scaffold12135-snap-gene-0.4, g26219, g39295, g58820, g48365, g32645, g13942, g53273, g16083, g28015,
g17547, g29459, maker-scaffold05071-snap-gene-0.23, g4414, g27506, maker-scaffold16469-snap-gene-0.3, g10590, g64506, g70130, g40142, snap_masked-scaffold07079-abinit-gene-0.13, g27816, g12091, augustus_masked-scaffold05623-abinit-gene-0.1, augustus_masked-scaffold19502-abinit-gene-0.0, g40097, g66873, maker-scaffold02866-augustus-gene-0.12, g39395, g24945, g13702, augustus_masked-scaffold02053-abinit-gene-0.8, g5501, g646, g61997,
maker-scaffold10852-snap-gene-0.12, g30314, maker-scaffold05735-augustus-gene-0.13, maker-scaffold12786-snap-gene-0.2, g47124, g44302, g2909, g49061, maker-scaffold01846-snap-gene-0.50, augustus_masked-scaffold01251-abinit-gene-0.9, maker-scaffold06224-snap-gene-0.15, g59283, g63051, g62232, maker-scaffold03160-augustus-gene-0.23, g18071, g21225, augustus_masked-scaffold00077-abinit-gene-1.1, g32999, g37599, g32028, g58944, augustus_masked-scaffold01004-abinit-gene-0.4, g76549, maker-scaffold00060-snap-gene-1.68,
augustus_masked-scaffold00081-abinit-gene-1.0, augustus_masked-scaffold00073-abinit-gene-0.7, maker-scaffold00724-snap-gene-0.46, g42274, g58919, maker-scaffold00083-augustus-gene-1.35, g1181, maker-scaffold09569-snap-gene-0.16, g10983, g15801, g5261, g9612, g3939, g16424, maker-scaffold13547-snap-gene-0.10, g49506, augustus_masked-scaffold02224-abinit-gene-0.0, g24868, g61006, snap_masked-scaffold19598-abinit-gene-0.4, g62841, augustus_masked-scaffold00111-abinit-gene-0.11, maker-scaffold00409-augustus-gene-0.37, g72268, g42254,
g68673, g3639, g18886, g14417, g74059, g38245, g33484, augustus_masked-scaffold02510-abinit-gene-0.5, augustus_masked-scaffold18754-abinit-gene-0.0, g25447, g56574, maker-scaffold07069-augustus-gene-0.12, maker-scaffold03191-augustus-gene-0.19, g30122, g9477, snap_masked-scaffold04969-abinit-gene-0.10, g41767, g64658, g28773, g74978, g39994, maker-scaffold01039-snap-gene-0.36, maker-scaffold08336-augustus-gene-0.7, g12966, maker-scaffold08177-augustus-gene-0.1,
g12856, maker-scaffold01178-snap-gene-0.44, g78780, g17054, g19490, maker-scaffold00674-snap-gene-0.44, g45363, g9245, maker-scaffold19099-augustus-gene-0.2, g36293, g20413, g69722, g61643, g42218, augustus_masked-scaffold01064-abinit-gene-0.10, g24030, g9522, g11113, augustus_masked-scaffold05235-abinit-gene-0.1, g33331, augustus_masked-scaffold10851-abinit-gene-0.3, g14999, maker-scaffold01351-snap-gene-0.33, augustus_masked-scaffold00856-abinit-gene-0.2, g15430,
g11208, g37505, g22534, maker-scaffold19940-snap-gene-0.4, g22212, augustus_masked-scaffold20874-abinit-gene-0.1, g71062, maker-scaffold02556-augustus-gene-0.15, g38341, maker-scaffold01508-augustus-gene-0.34, maker-scaffold03188-augustus-gene-0.17, g5223, g48096, g56290, g44433, g45018, maker-scaffold00711-augustus-gene-0.27, g30254, g61716, g11470, maker-scaffold29818-augustus-gene-0.2, g76619, g24381, augustus_masked-scaffold34661-abinit-gene-0.0, augustus_masked-scaffold04656-abinit-gene-0.0,
maker-scaffold00535-snap-gene-0.31, maker-scaffold06506-augustus-gene-0.14, g40192, g56279, g51987, g18154, augustus_masked-scaffold07770-abinit-gene-0.4, g59951, augustus_masked-scaffold18378-abinit-gene-0.1, augustus_masked-scaffold00570-abinit-gene-0.0, maker-scaffold08224-snap-gene-0.13, g15209, g710, g63346, g67915, g20438, snap_masked-scaffold00719-abinit-gene-0.45, snap_masked-scaffold01898-abinit-gene-0.15, g17106, maker-scaffold00802-snap-gene-0.46, g59080, g38758, g27905, g10032, g19686,
g12523, maker-scaffold06810-snap-gene-0.20, g59047, g48641, g20644, g72151, g13135, g17996, g49917, g36029, g50684, maker-scaffold13366-snap-gene-0.9, g23994, g48507, snap_masked-scaffold13401-abinit-gene-0.4, g74623, maker-scaffold02033-snap-gene-0.28, g29933, g45593, maker-scaffold04061-augustus-gene-0.8, augustus_masked-scaffold05200-abinit-gene-0.2, g18711, g58594, snap_masked-scaffold15648-abinit-gene-0.2, g30088,
augustus_masked-scaffold08357-abinit-gene-0.0, maker-scaffold01649-augustus-gene-0.29, g48130, g36638, g13237, g4210, g65789, maker-scaffold05711-snap-gene-0.19, g53230, g39522, g42549, g65620, g65747, maker-scaffold15141-augustus-gene-0.4, augustus_masked-scaffold01744-abinit-gene-0.9, g14895, snap_masked-scaffold00922-abinit-gene-0.20, maker-scaffold01862-augustus-gene-0.29, maker-scaffold00285-augustus-gene-0.35, g14869, g10446, augustus_masked-scaffold00590-abinit-gene-0.5, maker-scaffold04695-augustus-gene-0.15, g42409, g32522,
g4438, maker-scaffold09663-snap-gene-0.9, g65261, g14770, augustus_masked-scaffold02544-abinit-gene-0.0, g3856, g57806, g4287, maker-scaffold08521-snap-gene-0.3, g21981, maker-scaffold18129-snap-gene-0.4, g43269, g53814, g51332, g17864, g26024, g70554, g69557, g32767, maker-scaffold01449-augustus-gene-0.24, g7781, g59819, g37459, g55420, g65236,
g73861, g68954, maker-scaffold04945-augustus-gene-0.14, g19634, g36264, g10973, maker-scaffold01188-augustus-gene-0.29, g54951, g21385, g80250, g32144, g24180, snap_masked-scaffold01911-abinit-gene-0.23, augustus_masked-scaffold07071-abinit-gene-0.0, g73866, g51486, g47331, maker-scaffold04870-snap-gene-0.17, g16547, g16993, maker-scaffold02070-snap-gene-0.34, g37514, maker-scaffold03218-snap-gene-0.22, g22992, maker-scaffold07709-snap-gene-0.14,
g10404, g50181, g35386, augustus_masked-scaffold11230-abinit-gene-0.5, g258, augustus_masked-scaffold03152-abinit-gene-0.1, g62214, maker-scaffold08281-snap-gene-0.11, g18198, g542, g62664, g70432, g41750, maker-scaffold06646-snap-gene-0.13, g43654, g55387, augustus_masked-scaffold28677-abinit-gene-0.0, g60778, maker-scaffold11591-augustus-gene-0.11, g18710, g70149, snap_masked-scaffold00489-abinit-gene-0.26, g47513, g29384, maker-scaffold01631-augustus-gene-0.39,
augustus_masked-scaffold09205-abinit-gene-0.0, g27316, snap_masked-scaffold22368-abinit-gene-0.3, maker-scaffold09989-snap-gene-0.5, g35403, g67386, g49997, g63485, augustus_masked-scaffold01111-abinit-gene-0.11, g23584, g27989, augustus_masked-scaffold00777-abinit-gene-0.12, g4214, g57474, g12987, g49231, g58828, g19977, g59932, maker-scaffold07340-augustus-gene-0.5, g17987, augustus_masked-scaffold00633-abinit-gene-0.1, g46090, maker-scaffold00133-augustus-gene-1.20, g13868,
g15413, g57498, maker-scaffold00365-snap-gene-1.17, maker-scaffold00492-snap-gene-0.41, maker-scaffold00332-snap-gene-0.51, g12777, g38287, maker-scaffold07402-augustus-gene-0.15, g73620, maker-scaffold01980-snap-gene-0.38, maker-scaffold00059-augustus-gene-0.31, snap_masked-scaffold02705-abinit-gene-0.28, g67601, maker-scaffold00093-augustus-gene-1.45, g24163, g75177, g7479, maker-scaffold06633-augustus-gene-0.18, maker-scaffold00243-snap-gene-1.20, g61675, g40578, g26935, maker-scaffold08279-snap-gene-0.14, maker-scaffold02631-snap-gene-0.28, g59761,
g12828, augustus_masked-scaffold06932-abinit-gene-0.1, g27121, g11171, g39305, g72155, g73426, maker-scaffold00427-augustus-gene-0.39, augustus_masked-scaffold00574-abinit-gene-0.0, snap_masked-scaffold08079-abinit-gene-0.10, g66357, g18433, g42990, g7853, g19630, g54592, maker-scaffold00314-augustus-gene-0.32, maker-scaffold01314-snap-gene-0.30, g15101, maker-scaffold02002-snap-gene-0.40, maker-scaffold00702-augustus-gene-0.38, augustus_masked-scaffold01308-abinit-gene-0.7, augustus_masked-scaffold03740-abinit-gene-0.3, g44384, g58674
